Coenzyme A biosynthesis in Streptococcus vicugnae

Class: Cofactor biosynthesis. Proteins placed by automatic annotation (unreviewed entries).

Sub-pathway: CoA from (R)-pantothenate
Step 1 of 5: pantothenate kinase (EC 2.7.1.33). Genes: coaA (E0E04_05700, A0A4R5G486)
  (R)-pantothenate + ATP = (R)-4'-phosphopantothenate + ADP + H(+) [RHEA:16373]
Step 4 of 5: pantetheine-phosphate adenylyltransferase (EC 2.7.7.3). Genes: coaD (E0E04_07960, A0A4R5G4K9)
  (R)-4'-phosphopantetheine + ATP + H(+) = 3'-dephospho-CoA + diphosphate [RHEA:19801]
Step 5 of 5: dephospho-CoA kinase (EC 2.7.1.24). Genes: coaE (E0E04_04810, A0A4R5G4W8)
  3'-dephospho-CoA + ATP = ADP + CoA + H(+) [RHEA:18245]
